Cytoskeleton organisation > microtubular network > microtubule dynamics > cortical microtubule organisation > Exocyst complex recruiting factor (VETH)
Cucumis sativus, MapMan bin assignment (MapMan store resource 536)

Identifier: 20.1.5.5.1
Parent bin: Cytoskeleton organisation > microtubular network > microtubule dynamics > cortical microtubule organisation

Genes assigned to this bin (1):
- csav3_6g034470
